L-arginine biosynthesis in Bipolaris oryzae ATCC 44560

Class: Amino-acid biosynthesis. Proteins placed by automatic annotation (unreviewed entries).

Sub-pathway: L-arginine from L-ornithine and carbamoyl phosphate
Step 3 of 3: argininosuccinate lyase (EC 4.3.2.1). Genes: COCMIDRAFT_102987 (W6ZGK7)
  2-(N(omega)-L-arginino)succinate = fumarate + L-arginine [RHEA:24020]

Sub-pathway: N(2)-acetyl-L-ornithine from L-glutamate
Step 1 of 4: amino-acid N-acetyltransferase (EC 2.3.1.1). Genes: COCMIDRAFT_80628 (W7A4E8)
  L-glutamate + acetyl-CoA = N-acetyl-L-glutamate + CoA + H(+) [RHEA:24292]
Step 1 of 4: amino-acid N-acetyltransferase (EC 2.3.1.1); glutamate N-acetyltransferase (EC 2.3.1.35). Genes: COCMIDRAFT_2123 (W6ZGA6)
  L-glutamate + acetyl-CoA = N-acetyl-L-glutamate + CoA + H(+) [RHEA:24292]
  N(2)-acetyl-L-ornithine + L-glutamate = N-acetyl-L-glutamate + L-ornithine [RHEA:15349]
Step 2 of 4: acetylglutamate kinase (EC 2.7.2.8). Genes: COCMIDRAFT_82130 (W7A349)
  N-acetyl-L-glutamate + ATP = N-acetyl-L-glutamyl 5-phosphate + ADP [RHEA:14629]

Not placed at a step:
Other members. Genes: COCMIDRAFT_87217 (W6ZA11), COCMIDRAFT_24229 (W6ZDD7), COCMIDRAFT_82121 (W7A3C0)
